L-threonine biosynthesis in Paenibacillus sabinae T27

Class: Amino-acid biosynthesis. Proteins placed by automatic annotation (unreviewed entries).

Sub-pathway: L-threonine from L-aspartate
Step 1 of 5: aspartate kinase (EC 2.7.2.4). Genes: PSAB_16720 (X4ZFD5), PSAB_14490 (X4ZKI6)
  L-aspartate + ATP = 4-phospho-L-aspartate + ADP [RHEA:23776]
Step 3 of 5: homoserine dehydrogenase (EC 1.1.1.3). Genes: PSAB_10010 (X4ZHU1), PSAB_18245 (X5A2E6)
  L-homoserine + NADP(+) = L-aspartate 4-semialdehyde + NADPH + H(+) [RHEA:15761]
Step 4 of 5: homoserine kinase (EC 2.7.1.39). Genes: thrB (PSAB_18240, X4ZMS3)
  L-homoserine + ATP = O-phospho-L-homoserine + ADP + H(+) [RHEA:13985]
Step 5 of 5: threonine synthase (EC 4.2.3.1). Genes: PSAB_04395 (X4ZGI1)
  O-phospho-L-homoserine + H2O = L-threonine + phosphate [RHEA:10840]
